Path2Models BMID000000140865: Aminoacyl-tRNA biosynthesis
Organism: Methanocaldococcus sp. (strain FS406-22)
30 reactions and 52 genes.
The model assigns no subsystems; reactions are grouped by the KEGG pathway of their KEGG reaction, so a group may be only a fragment of its pathway. Arrows are two-way because the pipeline did not curate directions.

1. L-Cysteine:tRNA(Cys) ligase (AMP-forming), EC 6.1.1.16
   H(+) + ATP + L-cysteine zwitterion + tRNA(Cys) <-> diphosphate(3-) + AMP + L-cysteinyl-tRNA(Cys)  (intracellular)
   Genes: MFS40622_RS04870 [MFS40622_0976] or MetaCyc_GI4H_987_MONOMER

2. O-phospho-L-seryl-tRNACys:hydrogen sulfide 2-aminopropanoate transferase, EC 2.5.1.73
   hydrogen sulfide + O-Phosphoseryl-tRNA(Cys) <-> phosphate + L-cysteinyl-tRNA(Cys)  (intracellular)
   Genes: pscS [MFS40622_0574]

3. L-glutamate:tRNA(Glu) ligase (AMP-forming), EC 6.1.1.17, 6.1.1.24
   ATP + L-glutamate + tRNA(Glu) <-> diphosphate(3-) + AMP + L-glutamyl-tRNA(Glu)  (intracellular)
   Genes: gltX [MFS40622_0552] or MetaCyc_GI4H_557_MONOMER

4. Glu-tRNA(Gln):L-glutamine amido-ligase(ADP-forming), EC 6.3.5.7
   H2O + ATP + L-glutamine zwitterion + L-glutamyl-tRNA(Glu) <-> 2 H(+) + ADP + L-glutamate + Gln-tRNA(Gln) + phosphate  (intracellular)
   Genes: gatB [MFS40622_0113] or gatA [MFS40622_0791] or gatD [MFS40622_0961] or gatE [MFS40622_0962] or gatC [MFS40622_1807] or MetaCyc_GI4H_115_MONOMER or MetaCyc_GI4H_798_MONOMER or MetaCyc_GI4H_972_MONOMER or MetaCyc_GI4H_973_MONOMER

5. L-Glutamine:tRNA(Gln) ligase (AMP-forming), EC 6.1.1.18
   H(+) + diphosphate(3-) + AMP + Gln-tRNA(Gln) <-> ATP + L-glutamine zwitterion + tRNA(Gln)  (intracellular)

6. Asp-tRNA(Asn):L-glutamine amido-ligase (ADP-forming), EC 6.3.5.6
   H2O + ATP + L-glutamine zwitterion + L-aspartyl-tRNA(Asn) <-> 2 H(+) + ADP + L-glutamate + Asn-tRNA(Asn) + phosphate  (intracellular)
   Genes: gatB [MFS40622_0113] or gatA [MFS40622_0791] or gatC [MFS40622_1807] or MetaCyc_GI4H_115_MONOMER or MetaCyc_GI4H_798_MONOMER or MetaCyc_GI4H_972_MONOMER or MetaCyc_GI4H_973_MONOMER

7. L-Asparagine:tRNA(Asn) ligase (AMP-forming), EC 6.1.1.22
   H(+) + diphosphate(3-) + AMP + Asn-tRNA(Asn) <-> L-asparagine zwitterion + ATP + tRNA(Asn)  (intracellular)

8. L-Aspartate:tRNAAsp ligase (AMP-forming), EC 6.1.1.-, 6.1.1.23
   ATP + L-aspartate(1-) + tRNA(Asn) <-> diphosphate(3-) + AMP + L-aspartyl-tRNA(Asn)  (intracellular)
   Genes: MetaCyc_GI4H_741_MONOMER

9. L-Aspartate:tRNA(Asp) ligase (AMP-forming), EC 6.1.1.12, 6.1.1.23
   ATP + L-aspartate(1-) + tRNA(Asp) <-> diphosphate(3-) + AMP + L-aspartyl-tRNA(Asn)  (intracellular)
   Genes: aspS [MFS40622_0734] or MetaCyc_GI4H_741_MONOMER

10. L-Isoleucine:tRNA(Ile) ligase (AMP-forming), EC 6.1.1.5
   H(+) + diphosphate(3-) + AMP + L-isoleucyl-tRNA(Ile) <-> L-isoleucine zwitterion + ATP + tRNA(Ile)  (intracellular)
   Genes: ileS [MFS40622_1199] or MetaCyc_GI4H_1223_MONOMER

11. L-Histidine:tRNA(His) ligase (AMP-forming), EC 6.1.1.21
   H(+) + diphosphate(3-) + AMP + L-histidyl-tRNA(His) <-> L-histidine zwitterion + ATP + tRNA(His)  (intracellular)
   Genes: hisS [MFS40622_1615] or MetaCyc_GI4H_1655_MONOMER

12. L-Phenylalanine:tRNA(Ala) ligase (AMP-forming), EC 6.1.1.20
   H(+) + diphosphate(3-) + AMP + L-phenylalanyl-tRNA(Phe) <-> ATP + tRNA(Phe) + L-phenylalanine  (intracellular)
   Genes: pheT [MFS40622_1229] or MFS40622_RS08830 [MFS40622_1758] or MetaCyc_GI4H_1255_MONOMER or MetaCyc_GI4H_1800_MONOMER

13. L-Arginine:tRNA(Arg) ligase (AMP-forming), EC 6.1.1.19
   2 H(+) + diphosphate(3-) + AMP + Arg-tRNA(Arg) <-> ATP + L-argininium(1+) + tRNA(Arg)  (intracellular)
   Genes: argS [MFS40622_1813] or MetaCyc_GI4H_1855_MONOMER

14. glycine:tRNA(Gly) ligase (AMP-forming), EC 6.1.1.14
   H(+) + diphosphate(3-) + AMP + glycyl-tRNA(Gly) <-> glycine + ATP + tRNA(Gly)  (intracellular)
   Genes: glyS [MFS40622_1827] or MetaCyc_GI4H_1870_MONOMER

15. L-Serine:tRNA(Ser) ligase (AMP-forming), EC 6.1.1.11
   H(+) + diphosphate(3-) + AMP + L-seryl-tRNA(Ser) <-> ATP + L-serine + tRNA(Ser)  (intracellular)
   Genes: serS [MFS40622_0182] or MetaCyc_GI4H_187_MONOMER

16. L-serine:tRNASec ligase (AMP-forming), EC 6.1.1.11
   H(+) + ATP + L-serine + tRNA(Sec) <-> diphosphate(3-) + AMP + L-seryl-tRNA(Sec)  (intracellular)
   Genes: serS [MFS40622_0182] or MetaCyc_GI4H_187_MONOMER

17. L-Methionine:tRNAMet ligase (AMP-forming), EC 6.1.1.10
   H(+) + diphosphate(3-) + AMP + Met-tRNA(Met) <-> ATP + L-methionine zwitterion + tRNA(Met)  (intracellular)
   Genes: metG [MFS40622_0669] or MetaCyc_GI4H_676_MONOMER

18. L-Valine:tRNAVal ligase (AMP-forming), EC 6.1.1.9
   H(+) + diphosphate(3-) + AMP + L-valyl-tRNA(Val) <-> L-valine zwitterion + ATP + tRNA(Val)  (intracellular)
   Genes: valS [MFS40622_1622] or MetaCyc_GI4H_1662_MONOMER

19. L-Alanine:tRNA(Ala) ligase (AMP-forming), EC 6.1.1.7
   H(+) + diphosphate(3-) + AMP + Ala-tRNA(Ala) <-> ATP + L-alanine zwitterion + tRNA(Ala)  (intracellular)
   Genes: alaS [MFS40622_0332] or MetaCyc_GI4H_337_MONOMER

20. L-Lysine:tRNALys ligase (AMP-forming), EC 6.1.1.6
   H(+) + ATP + L-lysinium(1+) + MNXM95609 <-> diphosphate(3-) + AMP + L-lysyl-tRNA(Lys)  (intracellular)
   Genes: lysS [MFS40622_0309] or MetaCyc_GI4H_314_MONOMER

21. L-Leucine:tRNA(Leu) ligase (AMP-forming), EC 6.1.1.4
   H(+) + diphosphate(3-) + AMP + Leu-tRNA(Leu) <-> L-leucine zwitterion + ATP + tRNA(Leu)  (intracellular)
   Genes: leuS [MFS40622_1044] or MetaCyc_GI4H_1060_MONOMER

22. L-Threonine:tRNA(Thr) ligase (AMP-forming), EC 6.1.1.3
   H(+) + diphosphate(3-) + AMP + L-threonyl-tRNA(Thr) <-> L-threonine zwitterion + ATP + tRNA(Thr)  (intracellular)
   Genes: MFS40622_RS04130 [MFS40622_0829] or MetaCyc_GI4H_836_MONOMER

23. L-Tryptophan -tRNA(Trp) ligase (AMP-forming), EC 6.1.1.2
   H(+) + diphosphate(3-) + AMP + L-tryptophyl-tRNA(Trp) <-> ATP + tRNA(Trp) + L-tryptophan zwitterion  (intracellular)
   Genes: MFS40622_RS04300 [MFS40622_0863] or MetaCyc_GI4H_872_MONOMER

24. L-Tyrosine:tRNA(Tyr) ligase (AMP-forming), EC 6.1.1.1
   H(+) + diphosphate(3-) + AMP + L-tyrosyl-tRNA(Tyr) <-> ATP + L-tyrosine zwitterion + tRNA(Tyr)  (intracellular)
   Genes: MFS40622_RS04640 [MFS40622_0930] or MetaCyc_GI4H_941_MONOMER

25. L-proline:tRNA(Pro) ligase (AMP-forming), EC 6.1.1.15
   H(+) + diphosphate(3-) + AMP + L-prolyl-tRNA(Pro) <-> L-proline + ATP + tRNA(Pro)  (intracellular)
   Genes: proS [MFS40622_0699] or MetaCyc_GI4H_706_MONOMER

26. O-phospho-L-serine:tRNA(Cys) ligase (AMP-forming), EC 6.1.1.27
   ATP + O-phospho-L-serine + tRNA(Cys) <-> diphosphate(3-) + AMP + O-Phosphoseryl-tRNA(Cys)  (intracellular)
   Genes: sepS [MFS40622_0592]

27. L-Glutamate:tRNA(Gln) ligase (AMP-forming), EC 6.1.1.24
   H(+) + ATP + tRNA(Gln) + L-glutamate <-> diphosphate(3-) + AMP + L-glutamyl-tRNA(Glu)  (intracellular)

28. L-seryl-tRNA(Sec) kinase, EC 2.7.1.164
   ATP + L-seryl-tRNA(Sec) <-> O-Phosphoseryl-tRNA(Sec) + ADP  (intracellular)
   Genes: pstK [MFS40622_0749]

29. selenophosphate:O-phospho-L-seryl-tRNA(Sec) selenium transferase, EC 2.9.1.2
   selenophosphate + H2O + O-Phosphoseryl-tRNA(Sec) <-> 2 phosphate + L-selenocysteinyl-tRNA(Sec)  (intracellular)
   Genes: spcS [MFS40622_1589]

30. selenophosphate:L-seryl-tRNASec selenium transferase, EC 2.9.1.1
   H(+) + phosphate + L-selenocysteinyl-tRNA(Sec) <-> selenophosphate + L-seryl-tRNA(Sec)  (intracellular)
   Genes: MFS40622_RS00590 [MFS40622_0115]